Organism: Companilactobacillus ginsenosidimutans. Proteins placed by automatic annotation (unreviewed entries).

Member: molybdopterin molybdotransferase (EC 2.10.1.1). Genes: ABM34_10010 (A0A0H4QL43)
  adenylyl-molybdopterin + molybdate = Mo-molybdopterin + AMP + H(+) [RHEA:35047]
Member: GTP 3',8-cyclase (EC 4.1.99.22). Genes: moaA (ABM34_05845, A0A0H4QJ85)
  GTP + AH2 + S-adenosyl-L-methionine = (8S)-3',8-cyclo-7,8-dihydroguanosine 5'-triphosphate + 5'-deoxyadenosine + L-methionine + A + H(+) [RHEA:49576]
Member: cyclic pyranopterin monophosphate synthase (EC 4.6.1.17). Genes: moaC (ABM34_05835, A0A0H4QFC9)
  (8S)-3',8-cyclo-7,8-dihydroguanosine 5'-triphosphate = cyclic pyranopterin phosphate + diphosphate [RHEA:49580]
Other members. Genes: ABM34_10015 (A0A0H4QIR1), ABM34_10065 (A0A0H4R278)

Pathway: molybdopterin biosynthesis (cofactor biosynthesis) in Companilactobacillus ginsenosidimutans.
